One subsystem of Path2Models BMID000000140951, a genome-scale metabolic model of Lodderomyces elongisporus (strain ATCC 11503 / CBS 2605 / JCM 1781 / NBRC 1676 / NRRL YB-4239): 16 reactions and 12 genes.
The model assigns no subsystems; reactions are grouped by the KEGG pathway of their KEGG reaction, so a group may be only a fragment of its pathway. Arrows are two-way because the pipeline did not curate directions.

- CoA + N-acyl-4-hydroxysphinganine ⇌ acyl-CoA + 4-hydroxysphinganine in the intracellular. acyl-CoA: phytosphingosine N-acyltransferase (EC 2.3.1.24), encoded by LELG_00162 or LELG_02788.
- H(+) + CoA + N-acyl-sphinganine ⇌ sphinganine + acyl-CoA in the intracellular. acyl-CoA:sphingosine N-acyltransferase (EC 2.3.1.24), encoded by LELG_00162 or LELG_02788.
- H2O + N-acyl-sphinganine ⇌ sphinganine + fatty acid anion in the intracellular. N-acylsphingosine amidohydrolase (EC 3.5.1.23), encoded by LELG_05699.
- H2O + N-acyl-4-hydroxysphinganine ⇌ fatty acid anion + 4-hydroxysphinganine in the intracellular. Phytoceramide amidohydrolase (EC 3.5.1.23), encoded by LELG_00162 or LELG_02788.
- H2O + NADP(+) + 4-hydroxysphinganine ⇌ H(+) + sphinganine + dioxygen + NADPH in the intracellular. Sphinganine, NADPH: oxygen oxidoreductase (4-hydroxylating) (EC 1.14.-.-, 1.14.13.169), encoded by LELG_00720.
- AH2 + dioxygen + N-acyl-sphinganine ⇌ N-acylsphingosine + 2 H2O + an oxidized electron acceptor in the intracellular. R06519 (EC 1.14.-.-), encoded by LELG_04077.
- H(+) + UDP + beta-D-glucosyl-(1<->1)-ceramide ⇌ N-acylsphingosine + UDP-D-glucose(2-) in the intracellular. UDP-glucose:N-acylsphingosine D-glucosyltransferase (EC 2.4.1.80), encoded by LELG_04353.
- H2O + beta-D-glucosyl-(1<->1)-ceramide ⇌ N-acylsphingosine + D-glucopyranose in the intracellular. D-Glucosyl-N-acylsphingosine glucohydrolase (EC 3.2.1.45, 3.2.1.62), encoded by LELG_04353.
- H2O + NADP(+) + N-acyl-4-hydroxysphinganine ⇌ H(+) + dioxygen + NADPH + N-acyl-sphinganine in the intracellular. Dihydroceramide, NADPH: oxygen oxidoreductase (4-hydroxylating), encoded by LELG_00720.
- H(+) + 3-dehydro-D-sphinganine + NADPH ⇌ sphinganine + NADP(+) in the intracellular. Sphinganine:NADP+ 3-oxidoreductase (EC 1.1.1.102), encoded by LELG_05404.
- H(+) + (2S,3R)-2-azaniumyl-3-hydroxyoctadecyl phosphate + ADP ⇌ ATP + sphinganine in the intracellular. ATP:sphinganine 1-phosphotransferase (EC 2.7.1.91), encoded by LELG_00447.
- H(+) + L-serine + palmitoyl-CoA ⇌ CoA + CO(2) + 3-dehydro-D-sphinganine in the intracellular. Palmitoyl-CoA:L-serine C-palmitoyltransferase (decarboxylating) (EC 2.3.1.50), encoded by LELG_03089 or LELG_03659.
- (2S,3R)-2-azaniumyl-3-hydroxyoctadecyl phosphate ⇌ phosphoethanolamine + hexadecanal in the intracellular. Sphinganine-1-phosphate pamlmitaldehyde-lyase (EC 4.1.2.27), encoded by LELG_02804.
- trans-hexadec-2-enal + phosphoethanolamine ⇌ sphingosine 1-phosphate in the intracellular. sphingosine-1-phosphate palmitaldehyde-lyase (phosphoethanolamine-forming) (EC 4.1.2.-, 4.1.2.27), encoded by LELG_02804.
- H(+) + sphingosine 1-phosphate + ADP ⇌ sphingosine(1+) + ATP in the intracellular. ATP:sphingosine 1-phosphotransferase (EC 2.7.1.91), encoded by LELG_00447.
- 2 H(+) + D-galactosyl-N-acylsphingosine + sulfate ⇌ galactosylceramide sulfate + H2O in the intracellular. Sulfatide sulfohydrolase (EC 3.1.6.1, 3.1.6.8), encoded by LELG_02036.

Subsystem: Sphingolipid metabolism